A KEGG organism pathway
Organism: Alexandromys fortis (reed vole) (Eukaryotes > Animals > Mammals > Rodents)
Genes are placed on KEGG's reference pathway by orthology. The organism may not use every step.

Reaction sequence 1:
Step 1: L-Glutamate => 4-Aminobutanoate. L-Glutamate <=> 4-Aminobutanoate + CO2 (R00261, EC 4.1.1.15). Catalysed by glutamate decarboxylase: Gad2 (126507900), Gad1 (126488377).
Step 2: 4-Aminobutanoate <=> Succinate semialdehyde. 4-Aminobutanoate + 2-Oxoglutarate <=> Succinate semialdehyde + L-Glutamate (R01648, EC 2.6.1.19). Catalysed by 4-aminobutyrate aminotransferase / (S)-3-amino-2-methylpropionate transaminase: Abat (126498063).
Step 3: Succinate semialdehyde => Succinate. Succinate semialdehyde + NAD+ + H2O <=> Succinate + NADH + H+ (R00713, EC 1.2.1.24). Catalysed by succinate-semialdehyde dehydrogenase: Aldh5a1 (126501645).

Further reactions:
L-Glutamate <=> Ammonia + 2-Oxoglutarate. L-Glutamate + NAD+ + H2O <=> 2-Oxoglutarate + Ammonia + NADH + H+ (R00243, EC 1.4.1.3). Catalysed by glutamate dehydrogenase (NAD(P)+): Glud1 (126500631).
L-Glutamate <=> Ammonia + 2-Oxoglutarate. L-Glutamate + NADP+ + H2O <=> 2-Oxoglutarate + Ammonia + NADPH + H+ (R00248, EC 1.4.1.3). Catalysed by glutamate dehydrogenase (NAD(P)+): Glud1.
L-Glutamate => L-Glutamine. ATP + L-Glutamate + Ammonia <=> ADP + Orthophosphate + L-Glutamine (R00253, EC 6.3.1.2). Catalysed by glutamine synthetase: 126493277, Glul (126497367).
L-Glutamine => Ammonia + L-Glutamate. L-Glutamine + H2O <=> L-Glutamate + Ammonia (R00256, EC 3.5.1.2, 6.3.5.5). Catalysed by glutaminase: Gls (126511874), Gls2 (126492025); carbamoyl-phosphate synthase / aspartate carbamoyltransferase / dihydroorotase: Cad (126492237).
Ammonia => Carbamoyl phosphate. 2 ATP + Ammonia + CO2 + H2O <=> 2 ADP + Orthophosphate + Carbamoyl phosphate (R00149, EC 6.3.4.16). Catalysed by carbamoyl-phosphate synthase (ammonia): Cps1 (126508819).
L-Glutamine => Carbamoyl phosphate. 2 ATP + L-Glutamine + HCO3- + H2O <=> 2 ADP + Orthophosphate + L-Glutamate + Carbamoyl phosphate (R00575, EC 6.3.5.5). Catalysed by carbamoyl-phosphate synthase / aspartate carbamoyltransferase / dihydroorotase: Cad.
2-Oxoglutaramate => 2-Oxoglutarate. 2-Oxoglutaramate + H2O <=> 2-Oxoglutarate + Ammonia (R00269, EC 3.5.1.3). Catalysed by omega-amidase: Nit2 (126505591).
L-Glutamine => D-Glucosamine 6-phosphate. L-Glutamine + D-Fructose 6-phosphate <=> L-Glutamate + D-Glucosamine 6-phosphate (R00768, EC 2.6.1.16). Catalysed by glutamine---fructose-6-phosphate transaminase (isomerizing): Gfpt1 (126515598), Gfpt2 (126511403).
L-Glutamine => 5-Phosphoribosylamine. 5-Phosphoribosylamine + Diphosphate + L-Glutamate <=> L-Glutamine + 5-Phospho-alpha-D-ribose 1-diphosphate + H2O (R01072, EC 2.4.2.14). Catalysed by amidophosphoribosyltransferase: Ppat (126506555), 126506558.
(S)-1-Pyrroline-5-carboxylate <=> L-Glutamate. (S)-1-Pyrroline-5-carboxylate + NAD+ + 2 H2O <=> L-Glutamate + NADH + H+ (R00707, EC 1.2.1.88). Catalysed by 1-pyrroline-5-carboxylate dehydrogenase: Aldh4a1 (126506940).
(S)-1-Pyrroline-5-carboxylate <=> L-Glutamate. (S)-1-Pyrroline-5-carboxylate + NADP+ + 2 H2O <=> L-Glutamate + NADPH + H+ (R00708, EC 1.2.1.88). Catalysed by 1-pyrroline-5-carboxylate dehydrogenase: Aldh4a1.
Citrate => beta-Citryl-L-glutamate. ATP + Citrate + L-Glutamate <=> ADP + Orthophosphate + beta-Citryl-L-glutamate (R10677, EC 6.3.1.17). Catalysed by beta-citrylglutamate/N-acetylaspartylglutamate synthase: Rimklb (126514898).
L-Alanine <=> Pyruvate. L-Alanine + 2-Oxoglutarate <=> Pyruvate + L-Glutamate (R00258, EC 2.6.1.2). Catalysed by alanine transaminase: Gpt2 (126487712), Gpt (126503543).
L-Alanine => Pyruvate. L-Alanine + Glyoxylate <=> Pyruvate + Glycine (R00369, EC 2.6.1.44). Catalysed by alanine-glyoxylate transaminase / (R)-3-amino-2-methylpropionate-pyruvate transaminase: Agxt2 (126499704); alanine-glyoxylate transaminase / serine-glyoxylate transaminase / serine-pyruvate transaminase: Agxt (126490793).
2-Oxosuccinamate => Oxaloacetate. 2-Oxosuccinamate + H2O <=> Oxaloacetate + Ammonia (R00348, EC 3.5.1.3). Catalysed by omega-amidase: Nit2.
L-Aspartate <=> Oxaloacetate. L-Aspartate + 2-Oxoglutarate <=> Oxaloacetate + L-Glutamate (R00355, EC 2.6.1.1). Catalysed by aspartate aminotransferase, cytoplasmic: Got1l1 (126504451), Got1 (126504685); aspartate aminotransferase, mitochondrial: Got2 (126502729).
L-Aspartate => Oxaloacetate. L-Aspartate + H2O + Oxygen <=> Oxaloacetate + Ammonia + Hydrogen peroxide (R00357, EC 1.4.3.2). Catalysed by L-amino-acid oxidase: 126492502, 126513079, Il4i1 (126488192), 126494328.
D-Aspartate => Oxaloacetate. D-Aspartate + H2O + Oxygen <=> Oxaloacetate + Ammonia + Hydrogen peroxide (R00359, EC 1.4.3.1). Catalysed by D-aspartate oxidase: Ddo (126499075).
L-Asparagine => L-Aspartate. L-Asparagine + H2O <=> L-Aspartate + Ammonia (R00485, EC 3.5.1.1). Catalysed by L-asparaginase / beta-aspartyl-peptidase: Asrgl1 (126498714).
L-Aspartate => N-Acetyl-L-aspartate. Acetyl-CoA + L-Aspartate <=> CoA + N-Acetyl-L-aspartate (R00487, EC 2.3.1.17). Catalysed by aspartate N-acetyltransferase: Aspnat (126500862).
N-Acetyl-L-aspartate => L-Aspartate. N-Acetyl-L-aspartate + H2O <=> Acetate + L-Aspartate (R00488, EC 3.5.1.15). Catalysed by aspartoacylase: Aspa (126514026).
L-Aspartate <=> L-Asparagine. ATP + L-Aspartate + L-Glutamine + H2O <=> AMP + Diphosphate + L-Asparagine + L-Glutamate (R00578, EC 6.3.5.4). Catalysed by asparagine synthase (glutamine-hydrolysing): Asns (126513751).
L-Aspartate => N6-(1,2-Dicarboxyethyl)-AMP. GTP + IMP + L-Aspartate <=> GDP + Orthophosphate + N6-(1,2-Dicarboxyethyl)-AMP (R01135, EC 6.3.4.4). Catalysed by adenylosuccinate synthase: Adss2 (126502116), Adss1 (126509112).
N6-(1,2-Dicarboxyethyl)-AMP => Fumarate. N6-(1,2-Dicarboxyethyl)-AMP <=> Fumarate + AMP (R01083, EC 4.3.2.2). Catalysed by adenylosuccinate lyase: Adsl (126492115).
L-Aspartate => N-Carbamoyl-L-aspartate. Carbamoyl phosphate + L-Aspartate <=> Orthophosphate + N-Carbamoyl-L-aspartate (R01397, EC 2.1.3.2). Catalysed by carbamoyl-phosphate synthase / aspartate carbamoyltransferase / dihydroorotase: Cad.
L-Aspartate => N-(L-Arginino)succinate. ATP + L-Citrulline + L-Aspartate <=> AMP + Diphosphate + N-(L-Arginino)succinate (R01954, EC 6.3.4.5). Catalysed by argininosuccinate synthase: Ass1 (126509456).
N-(L-Arginino)succinate => Fumarate. N-(L-Arginino)succinate <=> Fumarate + L-Arginine (R01086, EC 4.3.2.1). Catalysed by argininosuccinate lyase: Asl (126504244).
N-Acetyl-L-aspartate => N-Acetylaspartylglutamate. ATP + N-Acetyl-L-aspartate + L-Glutamate <=> ADP + Orthophosphate + N-Acetylaspartylglutamate (R10678, EC 6.3.2.41, 6.3.2.42). Catalysed by beta-citrylglutamate/N-acetylaspartylglutamate synthase: Rimklb; N-acetylaspartylglutamate/N-acetylaspartylglutamylglutamate synthase: Rimkla (126513197).
N-Acetylaspartylglutamate => N-Acetyl-L-aspartate. N-Acetylaspartylglutamate + H2O <=> N-Acetyl-L-aspartate + L-Glutamate (R10687, EC 3.4.17.21). Catalysed by glutamate carboxypeptidase II (folate hydrolase 1): Folh1 (126509015).
N-Acetylaspartylglutamate => N-Acetylaspartylglutamylglutamate. ATP + N-Acetylaspartylglutamate + L-Glutamate <=> ADP + Orthophosphate + N-Acetylaspartylglutamylglutamate (R10693, EC 6.3.2.42). Catalysed by N-acetylaspartylglutamate/N-acetylaspartylglutamylglutamate synthase: Rimkla.
N-Acetylaspartylglutamylglutamate => N-Acetylaspartylglutamate. N-Acetylaspartylglutamylglutamate + H2O <=> N-Acetylaspartylglutamate + L-Glutamate (R10688, EC 3.4.17.21). Catalysed by glutamate carboxypeptidase II (folate hydrolase 1): Folh1.

Compounds on the reference map, across all species:
Ammonia; Pyruvate; L-Glutamate; 2-Oxoglutarate; Oxaloacetate; L-Alanine; Succinate; L-Aspartate; L-Glutamine; Fumarate; L-Asparagine; Citrate; Carbamoyl phosphate; Succinate semialdehyde; 4-Aminobutanoate; D-Glucosamine 6-phosphate; D-Aspartate; N-Carbamoyl-L-aspartate; 2-Oxoglutaramate; N-Acetyl-L-aspartate; 2-Oxosuccinamate; 5-Phosphoribosylamine; N-(L-Arginino)succinate; N6-(1,2-Dicarboxyethyl)-AMP; (S)-1-Pyrroline-5-carboxylate; N-Acetylaspartylglutamate; beta-Citryl-L-glutamate; N-Acetylaspartylglutamylglutamate

The pathway described above: Alanine, aspartate and glutamate metabolism - Alexandromys fortis (reed vole)
KEGG pathway mfot00250
Class: Metabolism > Amino acid metabolism

Modules complete in this genome:
GABA (gamma-Aminobutyrate) shunt (M00027)

Related pathways:
Glycolysis / Gluconeogenesis; Citrate cycle (TCA cycle); Arginine biosynthesis; Purine metabolism; Pyrimidine metabolism; Glycine, serine and threonine metabolism; Arginine and proline metabolism; Histidine metabolism; beta-Alanine metabolism; D-Amino acid metabolism; Glutathione metabolism; Amino sugar and nucleotide sugar metabolism; Pyruvate metabolism; Glyoxylate and dicarboxylate metabolism; Butanoate metabolism; Nicotinate and nicotinamide metabolism; Pantothenate and CoA biosynthesis; Porphyrin metabolism; Nitrogen metabolism
